RNA biosynthesis > RNA polymerase II-dependent transcription > transcription co-activation > TFIId complex > component TAF4
Lupinus albus, MapMan bin assignment (PLAZA 5.0)

Identifier: 15.3.4.2.4
Parent bin: RNA biosynthesis > RNA polymerase II-dependent transcription > transcription co-activation > TFIId complex

Genes assigned to this bin (2):
- Lalb_Chr14g0368301
- Lalb_Chr24g0399411
